Organism: Thermus thermamylovorans. Proteins placed by automatic annotation (unreviewed entries).

Sub-pathway: thiamine phosphate from 4-amino-2-methyl-5-diphosphomethylpyrimidine and 4-methyl-5-(2-phosphoethyl)-thiazole
Step 1 of 1: thiamine phosphate synthase (EC 2.5.1.3). Genes: thiE (ETP66_08510, A0A4Q9B0E3)
  2-(2-carboxy-4-methylthiazol-5-yl)ethyl phosphate + 4-amino-2-methyl-5-(diphosphooxymethyl)pyrimidine + 2 H(+) = thiamine phosphate + CO2 + diphosphate [RHEA:47848]
  4-methyl-5-(2-phosphooxyethyl)-thiazole + 4-amino-2-methyl-5-(diphosphooxymethyl)pyrimidine + H(+) = thiamine phosphate + diphosphate [RHEA:22328]
  2-[(2R,5Z)-2-carboxy-4-methylthiazol-5(2H)-ylidene]ethyl phosphate + 4-amino-2-methyl-5-(diphosphooxymethyl)pyrimidine + 2 H(+) = thiamine phosphate + CO2 + diphosphate [RHEA:47844]

Sub-pathway: thiamine diphosphate from thiamine phosphate
Step 1 of 1: thiamine-phosphate kinase (EC 2.7.4.16). Genes: thiL (ETP66_01945, A0A4V2IV91)
  thiamine phosphate + ATP = thiamine diphosphate + ADP [RHEA:15913]

Not placed at a step:
Member: phosphomethylpyrimidine synthase (EC 4.1.99.17). Genes: thiC (ETP66_08490, A0A4Q9AZK0)
  5-amino-1-(5-phospho-beta-D-ribosyl)imidazole + S-adenosyl-L-methionine = 4-amino-2-methyl-5-(phosphooxymethyl)pyrimidine + CO + 5'-deoxyadenosine + formate + L-methionine + 3 H(+) [RHEA:24840]
Member: thiazole synthase (EC 2.8.1.10). Genes: thiG (ETP66_08500, A0A4Q9AZR1)
  [ThiS sulfur-carrier protein]-C-terminal-Gly-aminoethanethioate + 2-iminoacetate + 1-deoxy-D-xylulose 5-phosphate = [ThiS sulfur-carrier protein]-C-terminal Gly-Gly + 2-[(2R,5Z)-2-carboxy-4-methylthiazol-5(2H)-ylidene]ethyl phosphate + 2 H2O + H(+) [RHEA:26297]

Pathway: thiamine diphosphate biosynthesis (cofactor biosynthesis) in Thermus thermamylovorans.
